Organism: Solanum lycopersicum
Source: MapMan bin assignment (MapMan store resource 539)

Genes assigned to this bin (1):
- Solyc09g061250

MapMan bin: Protein homeostasis > ubiquitin-proteasome system > ubiquitin-fold protein conjugation > Cullin-based ubiquitylation complexes > CUL3-BTB E3 ubiquitin ligase complexes > BTB/POZ substrate adaptor activities > substrate adaptor (DOT3)
Identifier: 19.2.2.8.2.2.10
Parent bin: Protein homeostasis > ubiquitin-proteasome system > ubiquitin-fold protein conjugation > Cullin-based ubiquitylation complexes > CUL3-BTB E3 ubiquitin ligase complexes > BTB/POZ substrate adaptor activities
